Organism: Streptomyces qinzhouensis. Proteins placed by automatic annotation (unreviewed entries).

Member: cytochrome-c oxidase (EC 7.1.1.9). Genes: ctaD (FQU76_07375, A0A5B8IDD0)
  4 Fe(II)-[cytochrome c] + O2 + 8 H(+)(in) = 4 Fe(III)-[cytochrome c] + 2 H2O + 4 H(+)(out) [RHEA:11436]

Pathway: oxidative phosphorylation (energy metabolism) in Streptomyces qinzhouensis.
